Organism: Hylia prasina. Proteins placed by automatic annotation (unreviewed entries).

Sub-pathway: UDP-alpha-D-glucuronate from UDP-alpha-D-glucose
Step 1 of 1: UDP-glucose 6-dehydrogenase (EC 1.1.1.22). Genes: Ugdh (HYLPRA_R09915, A0A7K5VY24)
  UDP-alpha-D-glucose + 2 NAD(+) + H2O = UDP-alpha-D-glucuronate + 2 NADH + 3 H(+) [RHEA:23596]

Pathway: UDP-alpha-D-glucuronate biosynthesis (nucleotide-sugar biosynthesis) in Hylia prasina.
